Purine nucleoside salvage in Pseudomonas brassicacearum

Class: Purine metabolism. Proteins placed by automatic annotation (unreviewed entries).

Member: S-methyl-5'-thioinosine phosphorylase (EC 2.4.2.44). Genes: BK659_14705 (A0A423H617), BK660_16805 (A0A423I5Q1)
  S-methyl-5'-thioinosine + phosphate = 5-(methylsulfanyl)-alpha-D-ribose 1-phosphate + hypoxanthine [RHEA:30643]
